Photosynthesis > photophosphorylation > photosystem II > LHC-II complex
Triticum turgidum, MapMan bin assignment (PLAZA 5.0)

Identifier: 1.1.1.1
Parent bin: Photosynthesis > photophosphorylation > photosystem II
Child terms with annotated genes: Photosynthesis > photophosphorylation > photosystem II > LHC-II complex > component LHCb1/2/3 (22); Photosynthesis > photophosphorylation > photosystem II > LHC-II complex > component LHCb4 (2); Photosynthesis > photophosphorylation > photosystem II > LHC-II complex > component LHCb5 (2); Photosynthesis > photophosphorylation > photosystem II > LHC-II complex > component LHCb6 (2); Photosynthesis > photophosphorylation > photosystem II > LHC-II complex > component LHCq (2)

Photosynthesis > photophosphorylation > photosystem II > LHC-II complex > component LHCb1/2/3 (22):
TRITD1Av1G184510, TRITD2Av1G076300, TRITD5Bv1G183550, TRITD1Av1G207800, TRITD6Bv1G039010, TRITD1Bv1G219760, TRITD6Av1G025400, TRITD6Av1G025420, TRITD1Bv1G215350, TRITD5Av1G224320, TRITD1Av1G206530, TRITD6Bv1G038790, TRITD1Bv1G215510, TRITD1Bv1G202180, TRITD7Av1G116860, TRITD7Bv1G042790, TRITD5Bv1G223760, TRITD5Bv1G172390, TRITD5Av1G191510, TRITD6Bv1G039040, TRITD7Av1G067280, TRITD6Bv1G039000

Photosynthesis > photophosphorylation > photosystem II > LHC-II complex > component LHCb4 (2):
TRITD2Bv1G085720, TRITD2Av1G077190

Photosynthesis > photophosphorylation > photosystem II > LHC-II complex > component LHCb5 (2):
TRITD4Av1G168380, TRITD4Bv1G031370

Photosynthesis > photophosphorylation > photosystem II > LHC-II complex > component LHCb6 (2):
TRITD2Av1G197750, TRITD2Bv1G161480

Photosynthesis > photophosphorylation > photosystem II > LHC-II complex > component LHCq (2):
TRITD5Av1G130030 TRITD5Bv1G108960
